MapMan bin: RNA biosynthesis > organelle machinery > RNA polymerase activities > nuclear-encoded organellar RNA polymerase (NEP)
Species: Acer truncatum
Database: MapMan bin assignment (PLAZA 5.0)
Identifier: 15.6.1.1
Parent bin: RNA biosynthesis > organelle machinery > RNA polymerase activities

Genes assigned to this bin (4):
Atru.chr8.601, Atru.chr7.4, Atru.chr11.1533, Atru.chr11.1534
